Organism: Brachypodium distachyon
Source: MapMan bin assignment (PLAZA 5.0)

Genes assigned to this bin (1):
- LOC100831922 (UPF0548 protein At2g17695)

MapMan bin: Solute transport > porins > outer membrane porin (OEP23)
Identifier: 24.4.3
Parent bin: Solute transport > porins
